A KEGG organism pathway
Organism: Pseudoalteromonas piscicida (Prokaryotes > Bacteria > other Gammaproteobacteria > Pseudoalteromonas)
The steps and any description are KEGG's general ones. This genome's genes are matched to them by orthology.

Reaction sequence 1
Step 1: 5-Phospho-alpha-D-ribose 1-diphosphate <=> 1-(5-Phospho-D-ribosyl)-ATP. 1-(5-Phospho-D-ribosyl)-ATP + Diphosphate <=> ATP + 5-Phospho-alpha-D-ribose 1-diphosphate (R01071, EC 2.4.2.17). Catalysed by ATP phosphoribosyltransferase: B1L02_20470.
Step 2: 1-(5-Phospho-D-ribosyl)-ATP => Phosphoribosyl-AMP. 1-(5-Phospho-D-ribosyl)-ATP + H2O <=> Phosphoribosyl-AMP + Diphosphate (R04035, EC 3.6.1.31). Catalysed by phosphoribosyl-AMP cyclohydrolase / phosphoribosyl-ATP pyrophosphohydrolase: B1L02_20505.
Step 3: Phosphoribosyl-AMP => 5-(5-Phospho-D-ribosylaminoformimino)-1-(5-phosphoribosyl)-imidazole-4-carboxamide. Phosphoribosyl-AMP + H2O <=> 5-(5-Phospho-D-ribosylaminoformimino)-1-(5-phosphoribosyl)-imidazole-4-carboxamide (R04037, EC 3.5.4.19). Catalysed by phosphoribosyl-AMP cyclohydrolase / phosphoribosyl-ATP pyrophosphohydrolase: B1L02_20505.
Step 4: 5-(5-Phospho-D-ribosylaminoformimino)-1-(5-phosphoribosyl)-imidazole-4-carboxamide <=> N-(5'-Phospho-D-1'-ribulosylformimino)-5-amino-1-(5''-phospho-D-ribosyl)-4-imidazolecarboxamide (R04640, EC 5.3.1.16). Catalysed by phosphoribosylformimino-5-aminoimidazole carboxamide ribotide isomerase: B1L02_20495.
Step 5: N-(5'-Phospho-D-1'-ribulosylformimino)-5-amino-1-(5''-phospho-D-ribosyl)-4-imidazolecarboxamide => D-erythro-1-(Imidazol-4-yl)glycerol 3-phosphate. N-(5'-Phospho-D-1'-ribulosylformimino)-5-amino-1-(5''-phospho-D-ribosyl)-4-imidazolecarboxamide + L-Glutamine <=> D-erythro-1-(Imidazol-4-yl)glycerol 3-phosphate + 1-(5'-Phosphoribosyl)-5-amino-4-imidazolecarboxamide + L-Glutamate (R04558, EC 4.3.2.10). Catalysed by imidazole glycerol-phosphate synthase subunit HisF: B1L02_20500; imidazole glycerol-phosphate synthase subunit HisH: hisH (B1L02_20490).
Step 6: D-erythro-1-(Imidazol-4-yl)glycerol 3-phosphate => 3-(Imidazol-4-yl)-2-oxopropyl phosphate. D-erythro-1-(Imidazol-4-yl)glycerol 3-phosphate <=> 3-(Imidazol-4-yl)-2-oxopropyl phosphate + H2O (R03457, EC 4.2.1.19). Catalysed by imidazoleglycerol-phosphate dehydratase / histidinol-phosphatase: B1L02_20485.
Step 7: 3-(Imidazol-4-yl)-2-oxopropyl phosphate <=> L-Histidinol phosphate. L-Histidinol phosphate + 2-Oxoglutarate <=> 3-(Imidazol-4-yl)-2-oxopropyl phosphate + L-Glutamate (R03243, EC 2.6.1.9). Catalysed by histidinol-phosphate aminotransferase: hisC (B1L02_05860), B1L02_20480.
Step 8: L-Histidinol phosphate => L-Histidinol. L-Histidinol phosphate + H2O <=> L-Histidinol + Orthophosphate (R03013, EC 3.1.3.15). Catalysed by imidazoleglycerol-phosphate dehydratase / histidinol-phosphatase: B1L02_20485.
Step 9: L-Histidinol => L-Histidinal. L-Histidinol + NAD+ <=> L-Histidinal + NADH + H+ (R03012, EC 1.1.1.23). Catalysed by histidinol dehydrogenase: hisD (B1L02_20475).
Step 10: L-Histidinal => L-Histidine. L-Histidinal + H2O + NAD+ <=> L-Histidine + NADH + H+ (R01163, EC 1.1.1.23). Catalysed by histidinol dehydrogenase: hisD.

Reaction sequence 2 (genes listed for only part of it)
Step 1: L-Histidine => Urocanate. L-Histidine <=> Urocanate + Ammonia (R01168, EC 4.3.1.3). Catalysed by histidine ammonia-lyase: B1L02_11405, hutH (B1L02_15695).
Step 2: Urocanate => 4-Imidazolone-5-propanoate. 4-Imidazolone-5-propanoate <=> Urocanate + H2O (R02914, EC 4.2.1.49). Catalysed by urocanate hydratase: hutU (B1L02_15690).
Step 3: 4-Imidazolone-5-propanoate => N-Formimino-L-glutamate. 4-Imidazolone-5-propanoate + H2O <=> N-Formimino-L-glutamate (R02288, EC 3.5.2.7). Catalysed by imidazolonepropionase: B1L02_15680.
Step 4: N-Formimino-L-glutamate => N-Formyl-L-glutamate. Reaction R02286. No gene is listed for this step.
Step 5: N-Formyl-L-glutamate => L-Glutamate. Reaction R00525. No gene is listed for this step.
Alternative to steps 4-5: N-Formimino-L-glutamate => L-Glutamate. N-Formimino-L-glutamate + H2O <=> L-Glutamate + Formamide (R02285, EC 3.5.3.8). Catalysed by formiminoglutamase: B1L02_15670.

Further reactions
L-Glutamate + L-Cysteine => gamma-L-Glutamyl-L-cysteine. ATP + L-Glutamate + L-Cysteine <=> ADP + Orthophosphate + gamma-L-Glutamyl-L-cysteine (R00894, EC 6.3.2.2). Catalysed by glutamate---cysteine ligase: B1L02_04890.

This pathway is Histidine metabolism - Pseudoalteromonas piscicida.
KEGG pathway ppis00340
Class: Metabolism > Amino acid metabolism

Modules complete in this genome
Histidine biosynthesis, PRPP => histidine (M00026)
Histidine degradation, histidine => N-formiminoglutamate => glutamate (M00045)
